Organism: Capsicum annuum
Source: MapMan bin assignment (PLAZA 5.0)

Genes assigned to this bin (6):
CAN.G1061.36, CAN.G208.74, CAN.G6.18, CAN.G723.18, CAN.G765.40, CAN.G798.18

MapMan bin: Photosynthesis > photorespiration > serine hydroxymethyltransferase (SHM)
Identifier: 1.3.5
Parent bin: Photosynthesis > photorespiration
